A KEGG organism pathway
Organism: Owenweeksia hongkongensis (Prokaryotes > Bacteria > Bacteroidota > Owenweeksia)
Genes are placed on KEGG's reference pathway by orthology. The organism may not use every step.

## Reaction sequence 1
1. Pimeloyl-[acyl-carrier protein] => 8-Amino-7-oxononanoate. Pimeloyl-[acyl-carrier protein] + L-Alanine <=> 8-Amino-7-oxononanoate + Acyl-carrier protein + CO2 (R10124, EC 2.3.1.47). Catalysed by 8-amino-7-oxononanoate synthase: Oweho_1363.
2. New starting compound: Pimeloyl-CoA => 8-Amino-7-oxononanoate. Pimeloyl-CoA + L-Alanine <=> 8-Amino-7-oxononanoate + CoA + CO2 (R03210, EC 2.3.1.47). Catalysed by 8-amino-7-oxononanoate synthase: Oweho_1363.
3. 8-Amino-7-oxononanoate => 7,8-Diaminononanoate. S-Adenosyl-L-methionine + 8-Amino-7-oxononanoate <=> S-Adenosyl-4-methylthio-2-oxobutanoate + 7,8-Diaminononanoate (R03231, EC 2.6.1.62). Catalysed by adenosylmethionine---8-amino-7-oxononanoate aminotransferase: Oweho_1365.
4. 7,8-Diaminononanoate => Dethiobiotin. ATP + 7,8-Diaminononanoate + CO2 <=> ADP + Orthophosphate + Dethiobiotin (R03182, EC 6.3.3.3). Catalysed by dethiobiotin synthetase: Oweho_1364.
5. Dethiobiotin => Biotin. Dethiobiotin + Sulfur donor + 2 S-Adenosyl-L-methionine + 2 e- + 2 H+ <=> Biotin + 2 L-Methionine + 2 5'-Deoxyadenosine (R01078, EC 2.8.1.6). Catalysed by biotin synthase: Oweho_1367.

## Reaction sequence 2 (genes listed for only part of it)
1. Malonyl-[acyl-carrier protein] => Malonyl-[acp] methyl ester. Reaction R09543. No gene is listed for this step.
2. Malonyl-[acp] methyl ester => 3-Ketoglutaryl-[acp] methyl ester. Malonyl-[acp] methyl ester + Malonyl-[acyl-carrier protein] <=> 3-Ketoglutaryl-[acp] methyl ester + CO2 + Acyl-carrier protein (R10115, EC 2.3.1.179, 2.3.1.41). Catalysed by 3-oxoacyl-[acyl-carrier-protein] synthase I: Oweho_1214, Oweho_1219; 3-oxoacyl-[acyl-carrier-protein] synthase II: Oweho_0669, Oweho_0883, Oweho_2357.
3. 3-Ketoglutaryl-[acp] methyl ester => 3-Hydroxyglutaryl-[acp] methyl ester. 3-Ketoglutaryl-[acp] methyl ester + NADPH + H+ <=> 3-Hydroxyglutaryl-[acp] methyl ester + NADP+ (R10116, EC 1.1.1.100). Catalysed by 3-oxoacyl-[acyl-carrier protein] reductase: Oweho_0697, Oweho_1213, Oweho_1368, Oweho_2501, Oweho_2602.
4. 3-Hydroxyglutaryl-[acp] methyl ester => Enoylglutaryl-[acp] methyl ester. 3-Hydroxyglutaryl-[acp] methyl ester <=> Enoylglutaryl-[acp] methyl ester + H2O (R10117, EC 4.2.1.59). Catalysed by 3-hydroxyacyl-[acyl-carrier-protein] dehydratase: Oweho_0670, Oweho_1227.
5. Enoylglutaryl-[acp] methyl ester => Glutaryl-[acp] methyl ester. Enoylglutaryl-[acp] methyl ester + NADPH + H+ <=> Glutaryl-[acp] methyl ester + NADP+ (R10118, EC 1.3.1.10). Catalysed by enoyl-[acyl-carrier protein] reductase I: Oweho_0824.
6. Glutaryl-[acp] methyl ester => 3-Ketopimeloyl-[acp] methyl ester. Glutaryl-[acp] methyl ester + Malonyl-[acyl-carrier protein] <=> 3-Ketopimeloyl-[acp] methyl ester + CO2 + Acyl-carrier protein (R10119, EC 2.3.1.179, 2.3.1.41). Catalysed by 3-oxoacyl-[acyl-carrier-protein] synthase I: Oweho_1214, Oweho_1219; 3-oxoacyl-[acyl-carrier-protein] synthase II: Oweho_0669, Oweho_0883, Oweho_2357.
7. 3-Ketopimeloyl-[acp] methyl ester => 3-Hydroxypimeloyl-[acp] methyl ester. 3-Ketopimeloyl-[acp] methyl ester + NADPH + H+ <=> 3-Hydroxypimeloyl-[acp] methyl ester + NADP+ (R10120, EC 1.1.1.100). Catalysed by 3-oxoacyl-[acyl-carrier protein] reductase: Oweho_0697, Oweho_1213, Oweho_1368, Oweho_2501, Oweho_2602.
8. 3-Hydroxypimeloyl-[acp] methyl ester => Enoylpimeloyl-[acp] methyl ester. 3-Hydroxypimeloyl-[acp] methyl ester <=> Enoylpimeloyl-[acp] methyl ester + H2O (R10121, EC 4.2.1.59). Catalysed by 3-hydroxyacyl-[acyl-carrier-protein] dehydratase: Oweho_0670, Oweho_1227.
9. Enoylpimeloyl-[acp] methyl ester => Pimeloyl-[acyl-carrier protein] methyl ester. Enoylpimeloyl-[acp] methyl ester + NADPH + H+ <=> Pimeloyl-[acyl-carrier protein] methyl ester + NADP+ (R10122, EC 1.3.1.10). Catalysed by enoyl-[acyl-carrier protein] reductase I: Oweho_0824.
10. Pimeloyl-[acyl-carrier protein] methyl ester => Pimeloyl-[acyl-carrier protein]. Reaction R09725. No gene is listed for this step.

## Further reactions
- 8-Amino-7-(carboxyamino)nonanoate => Dethiobiotin. 8-Amino-7-(carboxyamino)nonanoate + ATP <=> Dethiobiotin + ADP + Orthophosphate (R12934, EC 6.3.3.3). Catalysed by dethiobiotin synthetase: Oweho_1364.
- Biotin => Biotinyl-5'-AMP. ATP + Biotin <=> Diphosphate + Biotinyl-5'-AMP (R01074, EC 6.3.4.15). Catalysed by BirA family transcriptional regulator, biotin operon repressor / biotin---[acetyl-CoA-carboxylase] ligase: Oweho_1565.
- Biotinyl-5'-AMP => Holo-[carboxylase]. Biotinyl-5'-AMP + Apo-[carboxylase] <=> AMP + Holo-[carboxylase] (R05145, EC 6.3.4.15). Catalysed by BirA family transcriptional regulator, biotin operon repressor / biotin---[acetyl-CoA-carboxylase] ligase: Oweho_1565.

Name of this pathway: Biotin metabolism - Owenweeksia hongkongensis
KEGG pathway oho00780
Class: Metabolism > Metabolism of cofactors and vitamins

Biotin (vitamin H or vitamin B7) is the essential cofactor of biotin-dependent carboxylases, such as pyruvate carboxylase and acetyl-CoA carboxylase. Mammals cannot synthesize biotin, while in bacteria, fungi, and plants it is synthesized from pimelate thioester through different pathways. In E. coli and many organisms, pimelate thioester is derived from malonyl-ACP. The pathway starts with the methylation to malonyl-ACP methyl ester, followed by the fatty acid chain elongation cycle to form pimeloyl-ACP methyl ester, which is then demethylated to form pimeloyl-ACP. Pimeloyl-ACP is converted to biotin through the final four steps in the biotin bicyclic ring assembly, which are conserved among biotin-producing organisms. In B. subtilis, biotin is derived from pimeloyl-ACP formed by oxidative cleavage of long-chain acyl-ACPs. Some bacteria synthesize biotin from pimeloyl-CoA derived from pimelate. Biotin is covalently attached to biotin-dependent carboxylase by biotin protein ligase, also known as holocarboxylase synthase in mammals, to form an active holocarboxylase. After degradation of the biotinylated carboxylase into biocytin, it is further degraded by biotinidase to release free biotin, which is recycled in holocarboxylase synthesis. Biotin is catabolized by beta-oxidation of the valeric acid side chain or oxidation of sulfur in the heterocyclic ring.

## Modules complete in this genome
- Biotin biosynthesis, pimeloyl-ACP/CoA => biotin (M00123)
